Organism: Oceanomicrobium pacificus. Proteins placed by automatic annotation (unreviewed entries).

Member: D-alanine--D-alanine ligase (EC 6.3.2.4). Genes: ddl (GSH16_08210, A0A6B0TRT9)
  2 D-alanine + ATP = D-alanyl-D-alanine + ADP + phosphate + H(+) [RHEA:11224]
Member: UDP-N-acetylmuramate dehydrogenase (EC 1.3.1.98). Genes: murB (GSH16_08205, A0A6B0TV06)
  UDP-N-acetyl-alpha-D-muramate + NADP(+) = UDP-N-acetyl-3-O-(1-carboxyvinyl)-alpha-D-glucosamine + NADPH + H(+) [RHEA:12248]
Member: glutamate racemase (EC 5.1.1.3). Genes: murI (GSH16_12620, A0A6B0TXW2)
  L-glutamate = D-glutamate [RHEA:12813]
Member: UDP-N-acetylmuramoyl-L-alanine--D-glutamate ligase (EC 6.3.2.9). Genes: murD (GSH16_08180, A0A6B0TWP1)
  UDP-N-acetyl-alpha-D-muramoyl-L-alanine + D-glutamate + ATP = UDP-N-acetyl-alpha-D-muramoyl-L-alanyl-D-glutamate + ADP + phosphate + H(+) [RHEA:16429]
Member: UDP-N-acetylglucosamine 1-carboxyvinyltransferase (EC 2.5.1.7). Genes: murA (GSH16_13885, A0A6B0TRF9)
  phosphoenolpyruvate + UDP-N-acetyl-alpha-D-glucosamine = UDP-N-acetyl-3-O-(1-carboxyvinyl)-alpha-D-glucosamine + phosphate [RHEA:18681]
Member: UDP-N-acetylmuramate--L-alanine ligase (EC 6.3.2.8). Genes: murC (GSH16_08195, A0A6B0TNI5)
  UDP-N-acetyl-alpha-D-muramate + L-alanine + ATP = UDP-N-acetyl-alpha-D-muramoyl-L-alanine + ADP + phosphate + H(+) [RHEA:23372]
Member: UDP-N-acetylmuramoyl-L-alanyl-D-glutamate--2,6-diaminopimelate ligase (EC 6.3.2.13). Genes: murE (GSH16_08165, A0A6B0TLK6)
  UDP-N-acetyl-alpha-D-muramoyl-L-alanyl-D-glutamate + meso-2,6-diaminopimelate + ATP = UDP-N-acetyl-alpha-D-muramoyl-L-alanyl-gamma-D-glutamyl-meso-2,6-diaminopimelate + ADP + phosphate + H(+) [RHEA:23676]
Member: peptidoglycan glycosyltransferase (EC 2.4.99.28). Genes: rodA (GSH16_04270, A0A6B0TJJ3), GSH16_10025 (A0A6B0TMN8), mtgA (GSH16_04395, A0A6B0TTX1), GSH16_05405 (A0A6B0TUF0)
  [GlcNAc-(1->4)-Mur2Ac(oyl-L-Ala-gamma-D-Glu-L-Lys-D-Ala-D-Ala)](n)-di-trans,octa-cis-undecaprenyl diphosphate + beta-D-GlcNAc-(1->4)-Mur2Ac(oyl-L-Ala-gamma-D-Glu-L-Lys-D-Ala-D-Ala)-di-trans,octa-cis-undecaprenyl diphosphate = [GlcNAc-(1->4)-Mur2Ac(oyl-L-Ala-gamma-D-Glu-L-Lys-D-Ala-D-Ala)](n+1)-di-trans,octa-cis-undecaprenyl diphosphate + di-trans,octa-cis-undecaprenyl diphosphate + H(+) [RHEA:23708]
Member: UDP-N-acetylmuramoyl-tripeptide--D-alanyl-D-alanine ligase (EC 6.3.2.10). Genes: murF (GSH16_08170, A0A6B0U378)
  D-alanyl-D-alanine + UDP-N-acetyl-alpha-D-muramoyl-L-alanyl-gamma-D-glutamyl-meso-2,6-diaminopimelate + ATP = UDP-N-acetyl-alpha-D-muramoyl-L-alanyl-gamma-D-glutamyl-meso-2,6-diaminopimeloyl-D-alanyl-D-alanine + ADP + phosphate + H(+) [RHEA:28374]
Member: phospho-N-acetylmuramoyl-pentapeptide-transferase (EC 2.7.8.13). Genes: mraY (GSH16_08175, A0A6B0TW09)
  UDP-N-acetyl-alpha-D-muramoyl-L-alanyl-gamma-D-glutamyl-meso-2,6-diaminopimeloyl-D-alanyl-D-alanine + di-trans,octa-cis-undecaprenyl phosphate = di-trans,octa-cis-undecaprenyl diphospho-N-acetyl-alpha-D-muramoyl-L-alanyl-D-glutamyl-meso-2,6-diaminopimeloyl-D-alanyl-D-alanine + UMP [RHEA:28386]
Member: undecaprenyldiphospho-muramoylpentapeptide beta-N-acetylglucosaminyltransferase (EC 2.4.1.227). Genes: murG (GSH16_08190, A0A6B0TUH0)
  di-trans,octa-cis-undecaprenyl diphospho-N-acetyl-alpha-D-muramoyl-L-alanyl-D-glutamyl-meso-2,6-diaminopimeloyl-D-alanyl-D-alanine + UDP-N-acetyl-alpha-D-glucosamine = di-trans,octa-cis-undecaprenyl diphospho-[N-acetyl-alpha-D-glucosaminyl-(1->4)]-N-acetyl-alpha-D-muramoyl-L-alanyl-D-glutamyl-meso-2,6-diaminopimeloyl-D-alanyl-D-alanine + UDP + H(+) [RHEA:31227]
Other members. Genes: GSH16_04360 (A0A6B0TJQ1), GSH16_05175 (A0A6B0TK49), GSH16_06930 (A0A6B0TMU7), murJ (GSH16_03390, A0A6B0TPD0), GSH16_04350 (A0A6B0TS82), GSH16_09420 (A0A6B0TSF6), GSH16_10880 (A0A6B0TW31), GSH16_12400 (A0A6B0TWY7), GSH16_09550 (A0A6B0TX08)

Pathway: peptidoglycan biosynthesis (cell wall biogenesis) in Oceanomicrobium pacificus.
